KDO(2)-lipid A biosynthesis in Paraburkholderia tuberum

Class: Glycolipid biosynthesis. Proteins placed by automatic annotation (unreviewed entries).

Other members. Genes: acpP (SAMN05445850_0520, A0A1H1AKJ0)
